EMBL GEMs Thauera terpenica 58Eu: Aromatic Compound degradation
Organism: Thauera terpenica 58Eu
11 reactions and 4 genes.
The model file names no subsystems; reactions are grouped by the subsystem or pathway that their identifiers have in BiGG, VMH, KEGG or MetaCyc, so a group may be only a fragment of its pathway.

reaction | equation | compartment | EC | gene rule | PMID
3-hydroxypimeloyl-CoA dehydrogenase | NAD+ + 3-Hydroxypimelyl-CoA ⇌ H+ + NADH + 3-Oxopimeloyl-CoA | cytosol | 1.1.1.35 | WP_031347633.1 | -
Oxopimelylcoa:glutarylcoa acyltransferase | CoA + 3-Oxopimeloyl-CoA ⇌ Acetyl-CoA + 5 H+ + Glutaryl-CoA | cytosol | 2.3.1.16 | WP_021249184.1 | -
Benzoylsuccinyl-CoA thiolase | CoA + 4 H+ + O-Succinylbenzoyl-CoA ⇌ Succinyl-CoA + Benzoyl-CoA | cytosol | - | - | -
BenzoylCoA reductase (Ech associated, periplasm) 6 protons | 6 H+ [periplasm] + Benzoyl-CoA [cytosol] + Ferredoxin (reduced form 4:2) [cytosol] ⇌ 4 H+ [cytosol] + Cyclohexa-1,5-dienecarbonyl-CoA [cytosol] + Ferredoxin (oxidized form 4:2) [cytosol] | several | - | - | -
Cyclohexa-1,5-dienecarbonyl-CoA hydro-lyase | H2O + Cyclohexa-1,5-dienecarbonyl-CoA ⇌ 6-Hydroxycyclohex-1-ene-1-carboxyl-CoA | cytosol | 4.2.1.100 | - | -
6-hydroxycyclohex-1-ene-1-carbonyl CoA dehydrogenase | NAD+ + 6-Hydroxycyclohex-1-ene-1-carboxyl-CoA ⇌ 5 H+ + NADH + 6-oxocyclohex-1-ene-1-carboxyl-CoA | cytosol | 1.1.1.368 | - | -
Succinyl:benzoate CoA transferase | 4 H+ + Succinyl-CoA + Benzoate ⇌ Succinate + Benzoyl-CoA | cytosol | - | WP_031346527.1 | -
Succinyl:4-hydroxybenzoate CoA transferase | 4-Hydroxybenzoate + Succinyl-CoA ⇌ Succinate + 4 hydroxybenoyl CoA | cytosol | - | WP_031346527.1 | -
Benzyl alcohol dehydrogenase | NAD+ + Benzyl alcohol ⇌ H+ + NADH + Benzaldehyde | cytosol | 1.1.1.90 | WP_021250577.1 | -
Benzaldehyde dehydrogenase | H2O + NAD+ + Benzaldehyde → 2 H+ + NADH + Benzoate | cytosol | 1.2.1.29 | - | -
6-oxo-cyclohex-1-ene-carbonyl-CoA hydrolase | 3-Hydroxypimelyl-CoA → 4 H+ + 2 H2O + 6-oxocyclohex-1-ene-1-carboxyl-CoA | cytosol | 3.7.1.21 | - | -

Genes: WP_031347633.1, WP_021250577.1, WP_021249184.1, WP_031346527.1